# Protein translocation > nucleus > nucleocytoplasmic transport > nuclear transport receptor activities > import karyopherin (IMB2)

Organism: Solanum lycopersicum
Source: MapMan bin assignment (MapMan store resource 539)

Genes assigned to this bin (1):
- LOC101246483 (transportin-1)

Identifier: 23.5.2.1.2
Parent bin: Protein translocation > nucleus > nucleocytoplasmic transport > nuclear transport receptor activities
